A KEGG organism pathway
Organism: Candidatus Izimoplasma sp. HR1 (Prokaryotes > Bacteria > Mycoplasmatota > Izemoplasma)
Projected from a reference pathway through KEGG orthologs, so not all of it need apply to this organism.

[Reactions]
Anthraniloyl-CoA => 2-Methylquinolin-4-ol. Anthraniloyl-CoA + 2 Malonyl-CoA <=> 2-Methylquinolin-4-ol + 3 CO2 + 3 CoA (R12049, EC 2.3.1.-). Catalysed by acyl carrier protein: acpP_1 (KQ51_00037), acpP_2 (KQ51_01749).
3-Phosphonopyruvate => Phosphonoacetaldehyde. 3-Phosphonopyruvate <=> Phosphonoacetaldehyde + CO2 (R04053, EC 4.1.1.82). Catalysed by phosphonopyruvate decarboxylase: KQ51_00728.

Name of this pathway: Biosynthesis of various antibiotics - Candidatus Izimoplasma sp. HR1
KEGG pathway mbj00998
Class: Metabolism > Biosynthesis of other secondary metabolites
